MapMan bin: RNA biosynthesis > transcriptional regulation > bZIP  transcription factor superfamily > transcription factor (HY5)
Species: Populus trichocarpa
Database: MapMan bin assignment (PLAZA 5.0)
Identifier: 15.5.4.3
Parent bin: RNA biosynthesis > transcriptional regulation > bZIP  transcription factor superfamily

Genes assigned to this bin (3):
- LOC7471583 (transcription factor HY5)
- LOC7459020 (transcription factor HY5)
- LOC7477210 (transcription factor HY5-like)
